# GlycosylTransferase family GT130

CAZy family.
Activities in Family: Inverting undecaprenyl-diphospho-oligosaccharyl transferase (O-antigen polymerase) (EC 2.4.99.-);
Mechanism: Retaining (inferred) a
Note: More information coming soon.

Characterized enzymes:
undecaprenyl-diphospho-oligosaccharyl transferase (O-antigen polymerase; WzY), EC 2.4.99.- - Acinetobacter baumannii O10; LUH5540; GenBank AHB32411.1; UniProt V5RAT8
undecaprenyl-diphospho-oligosaccharyl transferase (O-antigen polymerase; WzY), EC 2.4.99.- - Escherichia coli O45; GenBank AAX07747.1; UniProt Q5DIE7